Organism: Nocardioides dokdonensis FR1436. Proteins placed by automatic annotation (unreviewed entries).

Sub-pathway: 7,8-dihydroneopterin triphosphate from GTP
Step 1 of 1: GTP cyclohydrolase I (EC 3.5.4.16). Genes: folE_1 (I601_1667, A0A1A9GIF8), folE_2 (I601_1936, A0A1A9GJW6)
  GTP + H2O = 7,8-dihydroneopterin 3'-triphosphate + formate + H(+) [RHEA:17473]

Pathway: 7,8-dihydroneopterin triphosphate biosynthesis (cofactor biosynthesis) in Nocardioides dokdonensis FR1436.
